Path2Models BMID000000141359: Lipoic acid metabolism
Organism: Drosophila persimilis
5 reactions and 3 genes.
The model assigns no subsystems; reactions are grouped by the KEGG pathway of their KEGG reaction, so a group may be only a fragment of its pathway. Arrows are two-way because the pipeline did not curate directions.

reaction | equation | compartment | EC | gene rule | PMID
MNXR60506_i: protein N6-(octanoyl)lysine:sulfur sulfurtransferase | 2 5'-deoxyadenosine + 2 L-methionine zwitterion + a [lipoyl-carrier protein] N6-lipoyl-L-lysine <-> 2 S-adenosyl-L-methionine + Protein N6-(octanoyl)lysine + 2 a sulfur acceptor | intracellular | 2.8.1.8 | Las | -
MNXR48828_i: octanoyl-[acp]:protein N6-octanoyltransferase | apoprotein + octanoyl-[acyl-carrier protein] <-> Protein N6-(octanoyl)lysine + holo-[acyl-carrier protein] | intracellular | 2.3.1.181 | Lipt2 | -
MNXR60508_i: lipoyl-[acp]:protein N6-lipoyltransferase | holo-[acyl-carrier protein] + a [lipoyl-carrier protein] N6-lipoyl-L-lysine <-> Lipoyl-[acp] + apoprotein | intracellular | 2.3.1.181 | Lipt2 | -
MNXR60507_i: octanoyl-[acp]:sulfur sulfurtransferase | 2 5'-deoxyadenosine + 2 L-methionine zwitterion + Lipoyl-[acp] <-> 2 S-adenosyl-L-methionine + 2 a sulfur acceptor + octanoyl-[acyl-carrier protein] | intracellular | 2.8.1.8 | Las | -
MNXR60509_i: R07771 | AMP + a [lipoyl-carrier protein] N6-lipoyl-L-lysine <-> lipoyl-AMP(1-) + apoprotein | intracellular | 2.7.7.63 | Lipt1 | -

Genes: Las, Lipt2, Lipt1